LPS lipid A biosynthesis in Marivirga tractuosa DSM 4126

Class: Bacterial outer membrane biogenesis. Proteins placed by automatic annotation (unreviewed entries).

Member: UDP-3-O-(3-hydroxymyristoyl)glucosamine N-acyltransferase (EC 2.3.1.191). Genes: lpxD (Ftrac_3534, E4TNB6)
  a UDP-3-O-[(3R)-3-hydroxyacyl]-alpha-D-glucosamine + a (3R)-hydroxyacyl-[ACP] = a UDP-2-N,3-O-bis[(3R)-3-hydroxyacyl]-alpha-D-glucosamine + holo-[ACP] + H(+) [RHEA:53836]
